A KEGG organism pathway
Organism: Luteitalea sp. TBR-22 (Prokaryotes > Bacteria > Acidobacteriota > Luteitalea)
The steps and any description are KEGG's general ones. This genome's genes are matched to them by orthology.

Reaction sequence 1:
(1) Chorismate => Anthranilate. Chorismate + Ammonia <=> Anthranilate + Pyruvate + H2O (R00985, EC 4.1.3.27). Catalysed by anthranilate synthase component I: trpE (TBR22_A28400); anthranilate synthase component II: pabA (TBR22_A28390). Alternatively: Chorismate + L-Glutamine <=> Anthranilate + Pyruvate + L-Glutamate (R00986, EC 4.1.3.27). Catalysed by anthranilate synthase component I: trpE; anthranilate synthase component II: pabA.
(2) Anthranilate <=> N-(5-Phospho-D-ribosyl)anthranilate. N-(5-Phospho-D-ribosyl)anthranilate + Diphosphate <=> Anthranilate + 5-Phospho-alpha-D-ribose 1-diphosphate (R01073, EC 2.4.2.18). Catalysed by anthranilate phosphoribosyltransferase: trpD (TBR22_A28380).
(3) N-(5-Phospho-D-ribosyl)anthranilate <=> 1-(2-Carboxyphenylamino)-1-deoxy-D-ribulose 5-phosphate (R03509, EC 5.3.1.24). Catalysed by phosphoribosylanthranilate isomerase: trpF (TBR22_A28360).
(4) 1-(2-Carboxyphenylamino)-1-deoxy-D-ribulose 5-phosphate <=> Indoleglycerol phosphate. 1-(2-Carboxyphenylamino)-1-deoxy-D-ribulose 5-phosphate <=> Indoleglycerol phosphate + CO2 + H2O (R03508, EC 4.1.1.48). Catalysed by indole-3-glycerol phosphate synthase: trpC1 (TBR22_A28370).
(5) Indoleglycerol phosphate <=> L-Tryptophan. L-Serine + Indoleglycerol phosphate <=> L-Tryptophan + D-Glyceraldehyde 3-phosphate + H2O (R02722, EC 4.2.1.20). Catalysed by tryptophan synthase alpha chain: trpA (TBR22_A28340); tryptophan synthase beta chain: trpB_2 (TBR22_A28350); tryptophan synthase beta chain: trpB_1 (TBR22_A10160).

Reaction sequence 2 (genes listed for only part of it):
(1) Phosphoenolpyruvate + D-Erythrose 4-phosphate => 2-Dehydro-3-deoxy-D-arabino-heptonate 7-phosphate. Phosphoenolpyruvate + D-Erythrose 4-phosphate + H2O <=> 2-Dehydro-3-deoxy-D-arabino-heptonate 7-phosphate + Orthophosphate (R01826, EC 2.5.1.54). Catalysed by 3-deoxy-7-phosphoheptulonate synthase: aroG (TBR22_A02210); 3-deoxy-7-phosphoheptulonate synthase: TBR22_A28320.
(2) 2-Dehydro-3-deoxy-D-arabino-heptonate 7-phosphate => 3-Dehydroquinate. 2-Dehydro-3-deoxy-D-arabino-heptonate 7-phosphate <=> 3-Dehydroquinate + Orthophosphate (R03083, EC 4.2.3.4). Catalysed by 3-dehydroquinate synthase: aroB (TBR22_A37790).
(3) 3-Dehydroquinate <=> 3-Dehydroshikimate. Reaction R03084. No gene is listed for this step.
(4) 3-Dehydroshikimate <=> Shikimate. Reaction R02413. No gene is listed for this step.
(5) Shikimate => Shikimate 3-phosphate. ATP + Shikimate <=> ADP + Shikimate 3-phosphate (R02412, EC 2.7.1.71). Catalysed by shikimate kinase: TBR22_A24880.
(6) Shikimate 3-phosphate <=> 5-O-(1-Carboxyvinyl)-3-phosphoshikimate. Phosphoenolpyruvate + Shikimate 3-phosphate <=> Orthophosphate + 5-O-(1-Carboxyvinyl)-3-phosphoshikimate (R03460, EC 2.5.1.19). Catalysed by 3-phosphoshikimate 1-carboxyvinyltransferase: aroA_1 (TBR22_A08730), aroA_2 (TBR22_A24890).
(7) 5-O-(1-Carboxyvinyl)-3-phosphoshikimate => Chorismate. 5-O-(1-Carboxyvinyl)-3-phosphoshikimate <=> Chorismate + Orthophosphate (R01714, EC 4.2.3.5). Catalysed by chorismate synthase: aroC (TBR22_A28490).

Reaction sequence 3:
(1) Chorismate <=> Prephenate (R01715, EC 5.4.99.5). Catalysed by chorismate mutase: TBR22_A28330.
(2) Prephenate => Phenylpyruvate. Prephenate <=> Phenylpyruvate + H2O + CO2 (R01373, EC 4.2.1.51). Catalysed by prephenate dehydratase: pheA (TBR22_A22650).
(3) Phenylpyruvate <=> L-Phenylalanine. L-Phenylalanine + 2-Oxoglutarate <=> Phenylpyruvate + L-Glutamate (R00694, EC 2.6.1.1, 2.6.1.9). Catalysed by aspartate aminotransferase: aspC (TBR22_A28060); histidinol-phosphate aminotransferase: hisC_1 (TBR22_A02560), hisC_2 (TBR22_A51060).

Reaction sequence 4:
(1) Chorismate <=> Prephenate. Reaction R01715 (TBR22_A28330), as in step 1 of reaction sequence 3.
(2) Prephenate <=> 3-(4-Hydroxyphenyl)pyruvate. Prephenate + NAD+ <=> 3-(4-Hydroxyphenyl)pyruvate + CO2 + NADH + H+ (R01728, EC 1.3.1.12). Catalysed by prephenate dehydrogenase: TBR22_A28310.
(3) 3-(4-Hydroxyphenyl)pyruvate <=> L-Tyrosine. L-Tyrosine + 2-Oxoglutarate <=> 3-(4-Hydroxyphenyl)pyruvate + L-Glutamate (R00734, EC 2.6.1.1, 2.6.1.9). Catalysed by aspartate aminotransferase: aspC; histidinol-phosphate aminotransferase: hisC_1, hisC_2.

Further reactions:
- L-Arogenate => L-Phenylalanine. L-Arogenate <=> L-Phenylalanine + H2O + CO2 (R00691, EC 4.2.1.51). Catalysed by prephenate dehydratase: pheA.
- Shikimate <=> 3-Dehydroshikimate. Shikimate + PQQ <=> 3-Dehydroshikimate + PQQH2 (R02415, EC 1.1.5.8). Catalysed by quinate dehydrogenase (quinone): gcd-1 (TBR22_A15760), TBR22_A15770, TBR22_A41380, TBR22_A42420.
- Chorismate => (4R,5R)-4,5-Dihydroxycyclohexa-1(6),2-diene-1-carboxylate. Chorismate + H2O <=> (4R,5R)-4,5-Dihydroxycyclohexa-1(6),2-diene-1-carboxylate + Pyruvate (R10583, EC 3.3.2.13). Catalysed by chorismatase: rapK (TBR22_A45260).
- Indoleglycerol phosphate <=> Indole. Indoleglycerol phosphate <=> Indole + D-Glyceraldehyde 3-phosphate (R02340, EC 4.2.1.20). Catalysed by tryptophan synthase alpha chain: trpA; tryptophan synthase beta chain: trpB_2; tryptophan synthase beta chain: trpB_1.
- Indole => L-Tryptophan. L-Serine + Indole <=> L-Tryptophan + H2O (R00674, EC 4.2.1.20). Catalysed by tryptophan synthase alpha chain: trpA; tryptophan synthase beta chain: trpB_2; tryptophan synthase beta chain: trpB_1.
- L-Phenylalanine => L-Tyrosine. Tetrahydrobiopterin + L-Phenylalanine + Oxygen <=> Dihydrobiopterin + L-Tyrosine + H2O (R01795, EC 1.14.16.1). Catalysed by phenylalanine-4-hydroxylase: TBR22_A22480.
- Quinate <=> 3-Dehydroquinate. Quinate + PQQ <=> PQQH2 + 3-Dehydroquinate (R01873, EC 1.1.5.8). Catalysed by quinate dehydrogenase (quinone): gcd-1, TBR22_A15770, TBR22_A41380, TBR22_A42420.

This pathway is Phenylalanine, tyrosine and tryptophan biosynthesis - Luteitalea sp. TBR-22.
KEGG pathway lub00400
Class: Metabolism > Amino acid metabolism

Modules complete in this genome:
- Tryptophan biosynthesis, chorismate => tryptophan (M00023)
